EMBL GEMs Lactobacillus nasuensis JCM 17158: Nucleotides and nucleic acids
Organism: Lactobacillus nasuensis JCM 17158
12 reactions and 7 genes.
The model file names no subsystems; reactions are grouped by the subsystem or pathway that their identifiers have in BiGG, VMH, KEGG or MetaCyc, so a group may be only a fragment of its pathway.

1. 3  nucleotidase  3  AMP, EC 3.1.3.6
   H2O + 3'-AMP → Adenosine + Phosphate  (cytosol)
   Genes: WP_056950498.1

2. 3  nucleotidase  3  UMP, EC 3.1.3.6
   H2O + 3'-UMP → Phosphate + Uridine  (cytosol)
   Genes: WP_056950498.1

3. 3  nucleotidase  3  cMP, EC 3.1.3.6
   H2O + 3'-cmp → Cytidine + Phosphate  (cytosol)
   Genes: WP_056950498.1

4. 3  nucleotidase  guanosine 3  phosphate, EC 3.1.3.6
   H2O + 3'-GMP → Guanosine + Phosphate  (cytosol)
   Genes: WP_056950498.1

5. Deoxycytidine kinase, EC 2.7.1.145, 2.7.1.213, 2.7.1.74
   ATP + Deoxycytidine → ADP + DCMP + H+  (cytosol)
   Genes: WP_056951312.1

6. NAD kinase  GTP, EC 2.7.1.23
   GTP + Nicotinamide adenine dinucleotide → GDP + H+ + Nicotinamide adenine dinucleotide phosphate  (cytosol)
   Genes: WP_054723536.1

7. NAD kinase  dATP, EC 2.7.1.23
   DATP + Nicotinamide adenine dinucleotide → DADP + H+ + Nicotinamide adenine dinucleotide phosphate  (cytosol)
   Genes: WP_054723536.1

8. NAD kinase  dGTP, EC 2.7.1.23
   DGTP + Nicotinamide adenine dinucleotide → DGDP + H+ + Nicotinamide adenine dinucleotide phosphate  (cytosol)
   Genes: WP_054723536.1

9. NAD kinase  dCTP, EC 2.7.1.23
   DCTP + Nicotinamide adenine dinucleotide → DCDP + H+ + Nicotinamide adenine dinucleotide phosphate  (cytosol)
   Genes: WP_054723536.1

10. NAD kinase  dTTP, EC 2.7.1.23
   DTTP + Nicotinamide adenine dinucleotide → DTDP + H+ + Nicotinamide adenine dinucleotide phosphate  (cytosol)
   Genes: WP_054723536.1

11. Phosphoribosylformylglycinamidine synthase, EC 6.3.5.3
   ATP + N2-Formyl-N1-(5-phospho-D-ribosyl)glycinamide + L-Glutamine + H2O → ADP + 2-(Formamido)-N1-(5-phospho-D-ribosyl)acetamidine + L-Glutamate + 2 H+ + Phosphate  (cytosol)
   Genes: WP_054721945.1 and WP_054721948.1 and WP_056950991.1

12. Phosphoribosylaminoimidazole synthetase, EC 6.3.3.1
   ATP + 2-(Formamido)-N1-(5-phospho-D-ribosyl)acetamidine → ADP + 5-amino-1-(5-phospho-D-ribosyl)imidazole + H+ + Phosphate  (cytosol)
   Genes: WP_056950987.1

Genes: WP_056950498.1, WP_056951312.1, WP_054723536.1, WP_056950987.1, WP_054721945.1, WP_054721948.1, WP_056950991.1